AMP biosynthesis via salvage pathway in Vagococcus coleopterorum

Class: Purine metabolism. Proteins placed by automatic annotation (unreviewed entries).

Sub-pathway: AMP from ADP
Step 1 of 1: adenylate kinase (EC 2.7.4.3). Genes: adk (G7081_01910, A0A6G8ALX8)
  AMP + ATP = 2 ADP [RHEA:12973]

Sub-pathway: AMP from adenine
Step 1 of 1: adenine phosphoribosyltransferase (EC 2.4.2.7). Genes: apt (G7081_04985, A0A6G8AN23)
  AMP + diphosphate = 5-phospho-alpha-D-ribose 1-diphosphate + adenine [RHEA:16609]
